Organism: Physcomitrella patens

Inferred computationally, by protein orthology, from the curated rice pathway; names of forms and residue numbers follow that pathway's proteins.

Steps in order:

1. GA14+O2+alpha-ketoglutarate->GA37+CO2+succinate
GA14 + O2 + 2OG => GA37 + CO2 + SUCCA
Location: cytosol
Where:
  GA14 = gibberellin A14
  2OG = 2-oxoglutarate(2-)
  GA37 = gibberellin A37
  SUCCA = succinate(2-)
Followed by: step 2

2. GA37+alpha-ketoglutarate+O2->GA36+succinate+CO2+H2O
GA37 + 2OG + O2 => GA36 + SUCCA + CO2 + H2O
Location: cytosol
Where:
  GA36 = gibberellin A36
Followed by: step 3

3. GA36+O2+alpha-ketoglutarate->GA4+succinate+CO2
GA36 + O2 + 2OG => GA4 + SUCCA + CO2
Location: cytosol
Where:
  GA4 = gibberellin A4

Pathway: Gibberellin biosynthesis II (early C-3 hydroxylation)
Plant Reactome R-PPA-1119377; GO: gibberellin biosynthetic process (GO:0009686)

Parent pathway: Hormone signaling, transport, and metabolism